# Protein biosynthesis > ribosome biogenesis > large ribosomal subunit (LSU) > LSU processome > pre-60S ribosomal subunit nuclear export > NOC export complexes

Organism: Oryza sativa Kitaake
Source: MapMan bin assignment (PLAZA 5.0)

Protein biosynthesis > ribosome biogenesis > large ribosomal subunit (LSU) > LSU processome > pre-60S ribosomal subunit nuclear export > NOC export complexes > component NOC1/SWA2 (1):
OsKitaake09g007900

Protein biosynthesis > ribosome biogenesis > large ribosomal subunit (LSU) > LSU processome > pre-60S ribosomal subunit nuclear export > NOC export complexes > component NOC2 (2):
- OsKitaake10g144900
- OsKitaake12g046700

Protein biosynthesis > ribosome biogenesis > large ribosomal subunit (LSU) > LSU processome > pre-60S ribosomal subunit nuclear export > NOC export complexes > component NOC3 (1):
- OsKitaake06g164900

Identifier: 17.1.2.2.2.1
Parent bin: Protein biosynthesis > ribosome biogenesis > large ribosomal subunit (LSU) > LSU processome > pre-60S ribosomal subunit nuclear export
Child terms with annotated genes: Protein biosynthesis > ribosome biogenesis > large ribosomal subunit (LSU) > LSU processome > pre-60S ribosomal subunit nuclear export > NOC export complexes > component NOC1/SWA2 (1); Protein biosynthesis > ribosome biogenesis > large ribosomal subunit (LSU) > LSU processome > pre-60S ribosomal subunit nuclear export > NOC export complexes > component NOC2 (2); Protein biosynthesis > ribosome biogenesis > large ribosomal subunit (LSU) > LSU processome > pre-60S ribosomal subunit nuclear export > NOC export complexes > component NOC3 (1)
